Organism: Triticum turgidum
Source: MapMan bin assignment (PLAZA 5.0)

Genes assigned to this bin (4):
TRITD4Bv1G014010, TRITD5Av1G008650, TRITD4Av1G192430, TRITD5Av1G008570

MapMan bin: Amino acid metabolism > degradation > threonine > threonine dehydratase
Identifier: 4.2.5.2
Parent bin: Amino acid metabolism > degradation > threonine
